Pbr019883.1 targets
Pyrus bretschneideri, PlantRegMap

Method: promoter motif matches that lie in conserved elements or pass the FunTFBS conservation filter

Targets with a functional binding site (FunTFBS) (8):
Pbr000185.1, Pbr009134.1, Pbr010941.1, Pbr014866.1, Pbr032128.3, Pbr035195.1, Pbr035713.1, Pbr041426.1

Targets with a motif in a conserved element (15):
Pbr003581.1, Pbr010799.1, Pbr013142.1, Pbr014164.1, Pbr014760.1, Pbr014962.1, Pbr018648.1, Pbr020896.1, Pbr024562.1, Pbr025956.1, Pbr027756.1, Pbr029115.1, Pbr032502.1, Pbr037052.1, Pbr037421.1
